Lipid metabolism > glycerolipid biosynthesis > diacylglycerol > phosphatidate phosphatase (LPP-gamma)
Chenopodium quinoa, MapMan bin assignment (PLAZA 5.0)

Identifier: 5.2.2.3
Parent bin: Lipid metabolism > glycerolipid biosynthesis > diacylglycerol

Genes assigned to this bin (2):
- LOC110683663 (lipid phosphate phosphatase gamma-like)
- LOC110717235 (lipid phosphate phosphatase gamma-like)
